Pathway: Ascorbate and aldarate metabolism - Anoxybacter fermentans
KEGG pathway aft00053
Organism: Anoxybacter fermentans (Prokaryotes > Bacteria > Clostridia > Anoxybacter)
Projected from a reference pathway through KEGG orthologs, so not all of it need apply to this organism.
Only part of this genome's gene assignments is listed here.
Class: Metabolism > Carbohydrate metabolism

## Reactions
UDP-glucose => UDP-glucuronate. UDP-glucose + H2O + 2 NAD+ <=> UDP-glucuronate + 2 NADH + 2 H+ (R00286, EC 1.1.1.22). Catalysed by UDPglucose 6-dehydrogenase: BBF96_00520.
